Valine, leucine and isoleucine degradation - Geotrypetes seraphini (Gaboon caecilian)
KEGG pathway gsh00280
Organism: Geotrypetes seraphini (Gaboon caecilian) (Eukaryotes > Animals > Amphibians > Gymnophiona)
The steps and any description are KEGG's general ones. This genome's genes are matched to them by orthology.
Class: Metabolism > Amino acid metabolism

## Leucine degradation, leucine => acetoacetate + acetyl-CoA (module M00036, complete in this genome)
(1) L-Leucine <=> 4-Methyl-2-oxopentanoate. L-Leucine + 2-Oxoglutarate <=> 4-Methyl-2-oxopentanoate + L-Glutamate (R01090, EC 2.6.1.42). Catalysed by branched-chain amino acid aminotransferase: BCAT1 (117364342), BCAT2 (117367520).
(2) 4-Methyl-2-oxopentanoate + Enzyme N6-(lipoyl)lysine => [Dihydrolipoyllysine-residue (2-methylpropanoyl)transferase] S-(3-methylbutanoyl)dihydrolipoyllysine. 4-Methyl-2-oxopentanoate + Thiamin diphosphate <=> 3-Methyl-1-hydroxybutyl-ThPP + CO2 (R07601, EC 1.2.4.4). Catalysed by 2-oxoisovalerate dehydrogenase E1 component subunit alpha: BCKDHA (117365063); 2-oxoisovalerate dehydrogenase E1 component subunit beta: BCKDHB (117358066). Then: 3-Methyl-1-hydroxybutyl-ThPP + Enzyme N6-(lipoyl)lysine <=> [Dihydrolipoyllysine-residue (2-methylpropanoyl)transferase] S-(3-methylbutanoyl)dihydrolipoyllysine + Thiamin diphosphate (R07602, EC 1.2.4.4). Catalysed by 2-oxoisovalerate dehydrogenase E1 component subunit alpha: BCKDHA; 2-oxoisovalerate dehydrogenase E1 component subunit beta: BCKDHB.
(3) [Dihydrolipoyllysine-residue (2-methylpropanoyl)transferase] S-(3-methylbutanoyl)dihydrolipoyllysine => 3-Methylbutanoyl-CoA + Enzyme N6-(dihydrolipoyl)lysine. 3-Methylbutanoyl-CoA + Enzyme N6-(dihydrolipoyl)lysine <=> CoA + [Dihydrolipoyllysine-residue (2-methylpropanoyl)transferase] S-(3-methylbutanoyl)dihydrolipoyllysine (R04097, EC 2.3.1.168). Catalysed by 2-oxoisovalerate dehydrogenase E2 component (dihydrolipoyl transacylase): DBT (117346518).
(4) Enzyme N6-(dihydrolipoyl)lysine => Enzyme N6-(lipoyl)lysine. Enzyme N6-(dihydrolipoyl)lysine + NAD+ <=> Enzyme N6-(lipoyl)lysine + NADH + H+ (R07618, EC 1.8.1.4). Catalysed by dihydrolipoyl dehydrogenase: DLD (117367287).
(5) From the product of step 3: 3-Methylbutanoyl-CoA => 3-Methylcrotonyl-CoA. 3-Methylbutanoyl-CoA + FAD <=> 3-Methylcrotonyl-CoA + FADH2 (R04095, EC 1.3.8.4, 1.3.8.7). Catalysed by acyl-CoA dehydrogenase: ACADM (117346520); isovaleryl-CoA dehydrogenase: IVD (117363625).
(6) 3-Methylcrotonyl-CoA => 3-Methylglutaconyl-CoA. ATP + 3-Methylcrotonyl-CoA + HCO3- <=> ADP + Orthophosphate + 3-Methylglutaconyl-CoA (R04138, EC 6.4.1.4). Catalysed by 3-methylcrotonyl-CoA carboxylase alpha subunit: MCCC1 (117367198); 3-methylcrotonyl-CoA carboxylase beta subunit: 117350864, MCCC2 (117352557).
(7) 3-Methylglutaconyl-CoA <=> (S)-3-Hydroxy-3-methylglutaryl-CoA. (S)-3-Hydroxy-3-methylglutaryl-CoA <=> 3-Methylglutaconyl-CoA + H2O (R02085, EC 4.2.1.18). Catalysed by methylglutaconyl-CoA hydratase: AUH (117364800).
(8) (S)-3-Hydroxy-3-methylglutaryl-CoA => Acetoacetate. (S)-3-Hydroxy-3-methylglutaryl-CoA <=> Acetyl-CoA + Acetoacetate (R01360, EC 4.1.3.4). Catalysed by hydroxymethylglutaryl-CoA lyase: HMGCLL1 (117358219), HMGCL (117365887).

## Propanoyl-CoA metabolism, propanoyl-CoA => succinyl-CoA (module M00741, complete in this genome)
(1) Propanoyl-CoA => (S)-Methylmalonyl-CoA. ATP + Propanoyl-CoA + HCO3- <=> ADP + Orthophosphate + (S)-Methylmalonyl-CoA (R01859, EC 6.4.1.3). Catalysed by propionyl-CoA carboxylase alpha subunit: PCCA (117362087); propionyl-CoA carboxylase beta subunit: PCCB (117366978).
(2) (S)-Methylmalonyl-CoA <=> (R)-Methylmalonyl-CoA. (R)-Methylmalonyl-CoA <=> (S)-Methylmalonyl-CoA (R02765, EC 5.1.99.1). Catalysed by methylmalonyl-CoA/ethylmalonyl-CoA epimerase: MCEE (117348249).
(3) (R)-Methylmalonyl-CoA <=> Succinyl-CoA (R00833, EC 5.4.99.2). Catalysed by methylmalonyl-CoA mutase: MMUT (117356543).

## Further reactions
  3-Methyl-2-oxobutanoic acid + Thiamin diphosphate => 2-Methyl-1-hydroxypropyl-ThPP. 3-Methyl-2-oxobutanoic acid + Thiamin diphosphate <=> 2-Methyl-1-hydroxypropyl-ThPP + CO2 (R07599, EC 1.2.4.4). Catalysed by 2-oxoisovalerate dehydrogenase E1 component subunit alpha: BCKDHA; 2-oxoisovalerate dehydrogenase E1 component subunit beta: BCKDHB.
  2-Methyl-1-hydroxypropyl-ThPP + Enzyme N6-(lipoyl)lysine <=> [Dihydrolipoyllysine-residue (2-methylpropanoyl)transferase] S-(2-methylpropanoyl)dihydrolipoyllysine + Thiamin diphosphate (R07600, EC 1.2.4.4). Catalysed by 2-oxoisovalerate dehydrogenase E1 component subunit alpha: BCKDHA; 2-oxoisovalerate dehydrogenase E1 component subunit beta: BCKDHB.
  (S)-3-Methyl-2-oxopentanoic acid + Thiamin diphosphate => 2-Methyl-1-hydroxybutyl-ThPP. (S)-3-Methyl-2-oxopentanoic acid + Thiamin diphosphate <=> 2-Methyl-1-hydroxybutyl-ThPP + CO2 (R07603, EC 1.2.4.4). Catalysed by 2-oxoisovalerate dehydrogenase E1 component subunit alpha: BCKDHA; 2-oxoisovalerate dehydrogenase E1 component subunit beta: BCKDHB.
  Enzyme N6-(lipoyl)lysine + 2-Methyl-1-hydroxybutyl-ThPP => [Dihydrolipoyllysine-residue (2-methylpropanoyl)transferase] S-(2-methylbutanoyl)dihydrolipoyllysine + Thiamin diphosphate. 2-Methyl-1-hydroxybutyl-ThPP + Enzyme N6-(lipoyl)lysine <=> [Dihydrolipoyllysine-residue (2-methylpropanoyl)transferase] S-(2-methylbutanoyl)dihydrolipoyllysine + Thiamin diphosphate (R07604, EC 1.2.4.4). Catalysed by 2-oxoisovalerate dehydrogenase E1 component subunit alpha: BCKDHA; 2-oxoisovalerate dehydrogenase E1 component subunit beta: BCKDHB.
  [Dihydrolipoyllysine-residue (2-methylpropanoyl)transferase] S-(2-methylbutanoyl)dihydrolipoyllysine => (S)-2-Methylbutanoyl-CoA + Enzyme N6-(dihydrolipoyl)lysine. (S)-2-Methylbutanoyl-CoA + Enzyme N6-(dihydrolipoyl)lysine <=> CoA + [Dihydrolipoyllysine-residue (2-methylpropanoyl)transferase] S-(2-methylbutanoyl)dihydrolipoyllysine (R03174, EC 2.3.1.168). Catalysed by 2-oxoisovalerate dehydrogenase E2 component (dihydrolipoyl transacylase): DBT.
  (S)-2-Methylbutanoyl-CoA => 2-Methylbut-2-enoyl-CoA. (S)-2-Methylbutanoyl-CoA + Acceptor <=> 2-Methylbut-2-enoyl-CoA + Reduced acceptor (R03172, EC 1.3.8.1, 1.3.8.5, 1.3.8.7). Catalysed by butyryl-CoA dehydrogenase: ACADS (117365280); acyl-CoA dehydrogenase: ACADM; short-chain 2-methylacyl-CoA dehydrogenase: ACADSB (117358977).
  2-Methylbut-2-enoyl-CoA => (2S,3S)-3-Hydroxy-2-methylbutanoyl-CoA. (2S,3S)-3-Hydroxy-2-methylbutanoyl-CoA <=> 2-Methylbut-2-enoyl-CoA + H2O (R04204, EC 4.2.1.17). Catalysed by enoyl-CoA hydratase: ECHS1 (117359923); enoyl-CoA hydratase / 3-hydroxyacyl-CoA dehydrogenase / 3,2-trans-enoyl-CoA isomerase: EHHADH (117360921); enoyl-CoA hydratase / long-chain 3-hydroxyacyl-CoA dehydrogenase: HADHA (117357410).
  (2S,3S)-3-Hydroxy-2-methylbutanoyl-CoA <=> 2-Methylacetoacetyl-CoA. (2S,3S)-3-Hydroxy-2-methylbutanoyl-CoA + NAD+ <=> 2-Methylacetoacetyl-CoA + NADH + H+ (R04203, EC 1.1.1.178, 1.1.1.35). Catalysed by 3-hydroxyacyl-CoA dehydrogenase: HADH (117365683); enoyl-CoA hydratase / 3-hydroxyacyl-CoA dehydrogenase / 3,2-trans-enoyl-CoA isomerase: EHHADH; 3-hydroxyacyl-CoA dehydrogenase / 3-hydroxy-2-methylbutyryl-CoA dehydrogenase: HSD17B10 (117349060).
  2-Methylacetoacetyl-CoA => Propanoyl-CoA + Acetyl-CoA. Propanoyl-CoA + Acetyl-CoA <=> CoA + 2-Methylacetoacetyl-CoA (R00927, EC 2.3.1.16). Catalysed by acetyl-CoA acyltransferase 2: ACAA2 (117355703); acetyl-CoA acyltransferase: HADHB (117357411); acetyl-CoA acyltransferase 1: ACAA1 (117354357).
  Acetyl-CoA <=> Acetoacetyl-CoA. 2 Acetyl-CoA <=> CoA + Acetoacetyl-CoA (R00238, EC 2.3.1.16, 2.3.1.9). Catalysed by acetyl-CoA C-acetyltransferase: ACAT2 (117357965), ACAT1 (117362454), 117366295; acetyl-CoA acyltransferase 2: ACAA2; acetyl-CoA acyltransferase: HADHB; acetyl-CoA acyltransferase 1: ACAA1.
  Acetyl-CoA + Acetoacetyl-CoA => (S)-3-Hydroxy-3-methylglutaryl-CoA. (S)-3-Hydroxy-3-methylglutaryl-CoA + CoA <=> Acetyl-CoA + H2O + Acetoacetyl-CoA (R01978, EC 2.3.3.10). Catalysed by hydroxymethylglutaryl-CoA synthase: 117346763, HMGCS1 (117354398).
  [Dihydrolipoyllysine-residue (2-methylpropanoyl)transferase] S-(2-methylpropanoyl)dihydrolipoyllysine => 2-Methylpropanoyl-CoA + Enzyme N6-(dihydrolipoyl)lysine. 2-Methylpropanoyl-CoA + Enzyme N6-(dihydrolipoyl)lysine <=> CoA + [Dihydrolipoyllysine-residue (2-methylpropanoyl)transferase] S-(2-methylpropanoyl)dihydrolipoyllysine (R02662, EC 2.3.1.168). Catalysed by 2-oxoisovalerate dehydrogenase E2 component (dihydrolipoyl transacylase): DBT.
  2-Methylpropanoyl-CoA => 2-Methylprop-2-enoyl-CoA. 2-Methylpropanoyl-CoA + Acceptor <=> 2-Methylprop-2-enoyl-CoA + Reduced acceptor (R02661, EC 1.3.8.1, 1.3.8.5, 1.3.8.7, 1.3.99.-). Catalysed by butyryl-CoA dehydrogenase: ACADS; acyl-CoA dehydrogenase: ACADM; short-chain 2-methylacyl-CoA dehydrogenase: ACADSB; isobutyryl-CoA dehydrogenase: ACAD8 (117347430).
  2-Methylprop-2-enoyl-CoA => (S)-3-Hydroxyisobutyryl-CoA. 2-Methylprop-2-enoyl-CoA + H2O <=> (S)-3-Hydroxyisobutyryl-CoA (R04224, EC 4.2.1.17). Catalysed by enoyl-CoA hydratase: ECHS1; enoyl-CoA hydratase / 3-hydroxyacyl-CoA dehydrogenase / 3,2-trans-enoyl-CoA isomerase: EHHADH; enoyl-CoA hydratase / long-chain 3-hydroxyacyl-CoA dehydrogenase: HADHA.
  (S)-3-Hydroxyisobutyryl-CoA => (S)-3-Hydroxyisobutyrate. (S)-3-Hydroxyisobutyryl-CoA + H2O <=> CoA + (S)-3-Hydroxyisobutyrate (R05064, EC 3.1.2.4). Catalysed by 3-hydroxyisobutyryl-CoA hydrolase: HIBCH (117361124).
  (S)-3-Hydroxyisobutyrate <=> (S)-Methylmalonate semialdehyde. (S)-3-Hydroxyisobutyrate + NAD+ <=> (S)-Methylmalonate semialdehyde + NADH + H+ (R05066, EC 1.1.1.31). Catalysed by 3-hydroxyisobutyrate dehydrogenase: HIBADH (117354028).
  (S)-Methylmalonate semialdehyde => Methylmalonate. (S)-Methylmalonate semialdehyde + NAD+ + H2O <=> Methylmalonate + NADH + H+ (R03869, EC 1.2.1.3). Catalysed by aldehyde dehydrogenase (NAD+): ALDH3A2 (117348868), ALDH2 (117365040), ALDH16A1 (117367818); aldehyde dehydrogenase family 9 member A1: ALDH9A1 (117367636); aldehyde dehydrogenase family 7 member A1: ALDH7A1 (117352532).
  Methylmalonate => (R)-Methylmalonyl-CoA. Methylmalonate + CoA + ATP <=> (R)-Methylmalonyl-CoA + AMP + Diphosphate (R03383, EC 6.2.1.-). Catalysed by malonyl-CoA/methylmalonyl-CoA synthetase: ACSF3 (117358682).
  (S)-Methylmalonate semialdehyde => Methylmalonate. Methylmalonate + Hydrogen peroxide <=> (S)-Methylmalonate semialdehyde + Oxygen + H2O (R03871, EC 1.2.3.1). Catalysed by aldehyde oxidase: 117360764, 117361317.
  3-Methylcrotonyl-CoA <=> 3-Hydroxyisovaleryl-CoA. 3-Hydroxyisovaleryl-CoA <=> 3-Methylcrotonyl-CoA + H2O (R04137, EC 4.2.1.17). Catalysed by enoyl-CoA hydratase: ECHS1; enoyl-CoA hydratase / 3-hydroxyacyl-CoA dehydrogenase / 3,2-trans-enoyl-CoA isomerase: EHHADH; enoyl-CoA hydratase / long-chain 3-hydroxyacyl-CoA dehydrogenase: HADHA.
  Acetoacetate <=> Acetoacetyl-CoA. Succinyl-CoA + Acetoacetate <=> Succinate + Acetoacetyl-CoA (R00410, EC 2.8.3.5). Catalysed by 3-oxoacid CoA-transferase: OXCT1 (117354532).
  Acetoacetate => Acetoacetyl-CoA. ATP + Acetoacetate + CoA <=> AMP + Diphosphate + Acetoacetyl-CoA (R01357, EC 6.2.1.16). Catalysed by acetoacetyl-CoA synthetase: AACS (117364415).
  L-Valine <=> 3-Methyl-2-oxobutanoic acid. L-Valine + 2-Oxoglutarate <=> 3-Methyl-2-oxobutanoic acid + L-Glutamate (R01214, EC 2.6.1.42). Catalysed by branched-chain amino acid aminotransferase: BCAT1, BCAT2.
  (R)-3-Amino-2-methylpropanoate <=> 2-Methyl-3-oxopropanoate. (R)-3-Amino-2-methylpropanoate + Pyruvate <=> 2-Methyl-3-oxopropanoate + L-Alanine (R02050, EC 2.6.1.40). Catalysed by alanine-glyoxylate transaminase / (R)-3-amino-2-methylpropionate-pyruvate transaminase: AGXT2 (117354957).
  2-Methyl-3-oxopropanoate => Propanoyl-CoA. 2-Methyl-3-oxopropanoate + CoA + NAD+ <=> Propanoyl-CoA + CO2 + NADH + H+ (R00922, EC 1.2.1.27). Catalysed by malonate-semialdehyde dehydrogenase (acetylating) / methylmalonate-semialdehyde dehydrogenase: ALDH6A1 (117363407).
  L-Isoleucine <=> (S)-3-Methyl-2-oxopentanoic acid. L-Isoleucine + 2-Oxoglutarate <=> (S)-3-Methyl-2-oxopentanoic acid + L-Glutamate (R02199, EC 2.6.1.42). Catalysed by branched-chain amino acid aminotransferase: BCAT1, BCAT2.
  L-3-Aminoisobutanoate <=> (S)-Methylmalonate semialdehyde. L-3-Aminoisobutanoate + 2-Oxoglutarate <=> (S)-Methylmalonate semialdehyde + L-Glutamate (R04188, EC 2.6.1.22). Catalysed by 4-aminobutyrate aminotransferase / (S)-3-amino-2-methylpropionate transaminase: ABAT (117345791).

## Modules complete in this genome
  Leucine degradation, leucine => acetoacetate + acetyl-CoA (M00036)
  Propanoyl-CoA metabolism, propanoyl-CoA => succinyl-CoA (M00741)
